Bacillus velezensis OSY-GA1
===========================

Carbohydrate-active enzymes of this genome, by CAZy family (locus or protein name [GenBank protein]).
Taxonomy ID: 492670
Lineage: cellular organisms; Bacteria; Bacillati; Bacillota; Bacilli; Caryophanales; Bacillaceae; Bacillus; Bacillus subtilis group; Bacillus amyloliquefaciens group
Glycoside Hydrolases (GH) in 38 proteins; GlycosylTransferases (GT) in 41 proteins; Polysaccharide Lyases (PL) in 3 proteins; Carbohydrate Esterases (CE) in 8 proteins; Auxiliary Activitys (AA) in 1 proteins; Carbohydrate-Binding Modules (CBM) in 18 proteins

GH1
  D0U03_06170 (LacG) [AXT12012.1]
  D0U03_01560 (fragment) [AXT11206.1]
  D0U03_09925 [AXT12714.1]
  D0U03_18575 [AXT14288.1]
GH3
  D0U03_00860 [AXT11079.1]
GH4
  D0U03_03970 [AXT11630.1]
  D0U03_18500 [AXT14274.1]
  D0U03_14250 [AXT13508.1]
GH5+CBM3
  D0U03_09300 [AXT12600.1]
GH11
  D0U03_17560 [AXT14101.1]
GH13
  D0U03_03790 (TreC) [AXT11595.1]
  D0U03_01315 [AXT11161.1]
  D0U03_14840 [AXT14656.1]
GH13+CBM26
  D0U03_01410 [AXT11178.1]
GH16
  D0U03_18715 [AXT14313.1]
GH23
  D0U03_09675 [AXT12666.1]
  D0U03_05685 [AXT11925.1]
GH26
  D0U03_18590 [AXT14291.1]
GH30
  D0U03_09920 [AXT12713.1]
  D0U03_09320 [AXT12604.1]
GH32
  D0U03_18255 [AXT14232.1]
  D0U03_16575 [AXT13913.1]
GH43
  D0U03_13340 [AXT13339.1]
  D0U03_18855 [AXT14337.1]
GH43+CBM6
  D0U03_09325 [AXT12605.1]
GH43+CBM91
  D0U03_08950 [AXT12534.1]
GH46
  D0U03_15550 [AXT13723.1]
GH51
  D0U03_13295 [AXT13331.1]
  D0U03_13190 [AXT13312.1]
GH53
  D0U03_06140 [AXT12006.1]
GH68
  D0U03_19435 [AXT14441.1]
GH73
  D0U03_13770 [AXT13419.1]
  D0U03_14735 [AXT13578.1]
  D0U03_17135 [AXT14019.1]
GH126
  D0U03_02020 [AXT11285.1]
GH171
  D0U03_00855 [AXT11078.1]
GT1
  D0U03_09830 [AXT12695.1]
  D0U03_06230 [AXT12024.1]
  D0U03_02785 [AXT11414.1]
GT2
  D0U03_04135 [AXT11660.1]
  D0U03_10050 [AXT12736.1]
  D0U03_06705 [AXT12115.1]
  D0U03_02035 [AXT11288.1]
  D0U03_03560 [AXT11554.1]
  D0U03_06575 [AXT12090.1]
  D0U03_03595 [AXT11561.1]
  D0U03_18195 [AXT14223.1]
  D0U03_16455 [AXT13892.1]
  D0U03_18225 [AXT14682.1]
  D0U03_17115 [AXT14015.1]
  D0U03_16465 [AXT13894.1]
  D0U03_16480 [AXT13897.1]
  D0U03_17160 [AXT14023.1]
  D0U03_17035 [AXT13999.1]
GT4
  D0U03_10615 (BshA) [AXT12837.1]
  D0U03_19380 [AXT14431.1]
  D0U03_16475 [AXT13896.1]
  D0U03_17055 [AXT14003.1]
  D0U03_17030 [AXT13998.1]
  D0U03_19365 [AXT14428.1]
  D0U03_16485 [AXT13898.1]
GT8
  D0U03_18440 [AXT14263.1]
GT26
  D0U03_17125 [AXT14017.1]
GT28
  D0U03_10325 [AXT12783.1]
  D0U03_07770 [AXT12312.1]
GT51
  D0U03_05040 [AXT11802.1]
  D0U03_10545 [AXT12823.1]
  D0U03_17975 [AXT14180.1]
  D0U03_14965 [AXT13616.1]
GT119
  D0U03_18290 [AXT14239.1]
  D0U03_07765 (SpovE) [AXT12311.1]
  D0U03_17515 (FtsW) [AXT14092.1]
  D0U03_07580 [AXT12275.1]
GT122
  D0U03_16470 [AXT13895.1]
GTnc
  D0U03_03555 [AXT11553.1]
  D0U03_03565 [AXT11555.1]
  D0U03_18165 [AXT14217.1]
PL1
  D0U03_03645 [AXT11568.1]
  D0U03_18825 [AXT14331.1]
PL9
  D0U03_16880 [AXT13969.1]
CE4
  D0U03_04795 [AXT11755.1]
  D0U03_03895 (PdaA) [AXT11616.1]
  D0U03_12335 [AXT13161.1]
  D0U03_08510 [AXT12454.1]
  D0U03_00790 (PdaB) [AXT11067.1]
CE7
  D0U03_01485 [AXT11193.1]
CE9
  D0U03_16775 (NagA) [AXT13949.1]
CE14
  D0U03_10620 (Bshb1) [AXT12838.1]
AA10
  D0U03_09035 [AXT12550.1]
CBM50
  D0U03_06530 [AXT12081.1]
  D0U03_10885 [AXT12885.1]
  D0U03_12960 [AXT13272.1]
  D0U03_06335 [AXT12044.1]
  D0U03_12820 [AXT13248.1]
  D0U03_06465 [AXT12069.1]
  D0U03_13740 [AXT13413.1]
  D0U03_07115 [AXT14590.1]
CBM50+CBM50
  D0U03_04690 [AXT11735.1]
  D0U03_09705 [AXT12671.1]
CBM50+CBM50+CBM50+CBM50
  D0U03_09825 [AXT12694.1]
CBM50+CBM50+CBM50+CBM50+CBM50
  D0U03_04665 [AXT11730.1]
CBM50+CBM50+GH18
  D0U03_06755 [AXT12125.1]
  D0U03_00065 [AXT10933.1]